Pathway: Ascorbate and aldarate metabolism - Sinomonas atrocyanea
KEGG pathway satk00053
Organism: Sinomonas atrocyanea (Prokaryotes > Bacteria > Actinomycetota > Sinomonas)
Genes are placed on KEGG's reference pathway by orthology. The organism may not use every step.
Class: Metabolism > Carbohydrate metabolism

Reactions
UDP-glucose => UDP-glucuronate. UDP-glucose + H2O + 2 NAD+ <=> UDP-glucuronate + 2 NADH + 2 H+ (R00286, EC 1.1.1.22). Catalysed by UDPglucose 6-dehydrogenase: SA2016_1341, SA2016_2887.
beta-D-Glucuronoside => D-Glucuronate. H2O + beta-D-Glucuronoside <=> D-Glucuronate + Alcohol (R01478, EC 3.2.1.31). Catalysed by beta-glucuronidase: SA2016_0424.
Ascorbate => L-Ascorbate 6-phosphate. Protein N(pi)-phospho-L-histidine + Ascorbate <=> Protein histidine + L-Ascorbate 6-phosphate (R07671, EC 2.7.1.194). Catalysed by ascorbate PTS system EIIB component: SA2016_0146; ascorbate PTS system EIIC component: SA2016_0145.
D-Glucuronolactone <=> D-Glucarate. D-Glucuronolactone + NAD+ + 2 H2O <=> D-Glucarate + NADH + H+ (R02957, EC 1.2.1.3). Catalysed by aldehyde dehydrogenase (NAD+): SA2016_3865.
2,5-Dioxopentanoate <=> 2-Oxoglutarate. 2,5-Dioxopentanoate + NADP+ + H2O <=> 2-Oxoglutarate + NADPH + H+ (R00264, EC 1.2.1.3). Catalysed by aldehyde dehydrogenase (NAD+): SA2016_3865.
2-Dehydro-3-deoxy-L-arabinonate <=> 2,5-Dioxopentanoate. 2-Dehydro-3-deoxy-L-arabinonate <=> 2,5-Dioxopentanoate + H2O (R02278, EC 4.2.1.43). Catalysed by 2-keto-3-deoxy-L-arabinonate dehydratase: SA2016_0951.
D-Galacturonate => D-Galactaro-1,5-lactone. D-Galacturonate + NAD+ <=> D-Galactaro-1,5-lactone + NADH + H+ (R10841, EC 1.1.1.203). Catalysed by uronate dehydrogenase: SA2016_1280.
D-Galactaro-1,4-lactone <=> 5-Dehydro-4-deoxy-D-glucarate (R10847, EC 5.5.1.27). Catalysed by D-galactarolactone cycloisomerase: SA2016_0899.
